Pathway: Exopolysaccharide biosynthesis - Metapseudomonas resinovorans
KEGG pathway pre00543
Organism: Metapseudomonas resinovorans (Prokaryotes > Bacteria > other Gammaproteobacteria > Metapseudomonas)
Projected from a reference pathway through KEGG orthologs, so not all of it need apply to this organism.
Class: Metabolism > Glycan biosynthesis and metabolism

Genes
- alg8 (PCA10_11870): glycosyltransferase Alg8 [K19290; EC 2.4.1.33]
- alg8 (PCA10_38220): glycosyltransferase Alg8 [K19290; EC 2.4.1.33]
- alg44 (PCA10_11860): alginate biosynthesis protein Alg44 [K19291; EC 2.4.1.33]
- alg44 (PCA10_38210): alginate biosynthesis protein Alg44 [K19291; EC 2.4.1.33]
- algI (PCA10_11800): poly(beta-D-mannuronate) O-acetylase [K19294]
- algJ (PCA10_11790): alginate biosynthesis protein AlgJ [K19295]
- algF (PCA10_11780): alginate biosynthesis protein AlgF [K19296]
- algX (PCA10_11820): alginate biosynthesis protein AlgX [K19293]
- algX (PCA10_38170): alginate biosynthesis protein AlgX [K19293]
- cysE (PCA10_11320): serine acetyltransferase [K00640; EC 2.3.1.30]
- cysE (PCA10_24480): serine acetyltransferase [K00640; EC 2.3.1.30]
